2692236.3 (emmamglass/ProbioticsAndWomensHealth): genome-scale metabolic model of Thalassovita mangrovi
File 2692236.3.sbml in the GitHub repository emmamglass/ProbioticsAndWomensHealth.

The model has 1481 reactions, 1565 metabolites and 1480 genes. Metabolites by compartment: cytosol 1520, extracellular 45.
The model file names no subsystems; reactions are grouped by the subsystem or pathway that their identifiers have in BiGG, VMH, KEGG or MetaCyc, so a group may be only a fragment of its pathway.

Subsystems (reactions, genes):
- Reactions with no subsystem: 122, 184
- Purine metabolism: 93, 137
- Pyrimidine metabolism: 62, 79
- Porphyrin and chlorophyll metabolism: 50, 58
- Arginine and proline metabolism: 46, 83
- Exchange and demand reactions: 46, 0
- Fatty acid biosynthesis: 41, 38
- Transport: 37, 0
- Glycine, serine and threonine metabolism: 34, 60
- Benzoate degradation: 26, 44
- Glycolysis / Gluconeogenesis: 25, 57
- Phenylalanine metabolism: 25, 73
- Pentose phosphate pathway: 24, 35
- Metabolism of xenobiotics by cytochrome P450: 24, 25
- Valine, leucine and isoleucine degradation: 23, 48
- Glycerophospholipid metabolism: 23, 20
- Cysteine and methionine metabolism: 22, 38
- Nicotinate and nicotinamide metabolism: 22, 30
- Ubiquinone and other terpenoid-quinone biosynthesis: 22, 34
- Fatty acid elongation: 20, 23
- Tryptophan metabolism: 19, 28
- Phenylalanine, tyrosine and tryptophan biosynthesis: 19, 26
- Aminobenzoate degradation: 19, 32
- Glyoxylate and dicarboxylate metabolism: 18, 41
- Alanine, aspartate and glutamate metabolism: 18, 35
- Valine, leucine and isoleucine biosynthesis: 17, 13
- Tyrosine metabolism: 17, 23
- Lipopolysaccharide biosynthesis: 16, 16
- Amino sugar and nucleotide sugar metabolism: 15, 18
- Folate biosynthesis: 14, 11
- Pantothenate and CoA biosynthesis: 14, 17
- Lysine biosynthesis: 14, 25
- Pyruvate metabolism: 14, 40
- Methane metabolism: 13, 22
- Citrate cycle (TCA cycle): 13, 19
- Fructose and mannose metabolism: 13, 16
- Terpenoid backbone biosynthesis: 12, 10
- Histidine metabolism: 12, 21
- Sulfur metabolism: 11, 18
- Fatty Acid Degradation: 11, 52
- Drug metabolism - other enzymes: 11, 16
- Galactose metabolism: 11, 13
- Chlorocyclohexane and chlorobenzene degradation: 11, 13
- Limonene and pinene degradation: 11, 17
- Vitamin B6 metabolism: 10, 8
- Glutathione metabolism: 10, 17
- Riboflavin metabolism: 10, 10
- Thiamine metabolism: 9, 19
- Glycerolipid metabolism: 9, 14
- Butanoate metabolism: 9, 11
- One carbon pool by folate: 9, 16
- Nitrogen metabolism: 9, 14
- Caffeine metabolism: 8, 1
- Fluorobenzoate degradation: 8, 7
- Peptidoglycan biosynthesis: 8, 9
- Starch and sucrose metabolism: 8, 9
- Chloroalkane and chloroalkene degradation: 8, 14
- Streptomycin biosynthesis: 7, 18
- Xylene degradation: 7, 7
- beta-Alanine metabolism: 7, 25
- Propanoate metabolism: 7, 10
- Monoterpenoid biosynthesis: 7, 2
- Geraniol degradation: 6, 12
- Selenocompound metabolism: 6, 23
- Cyanoamino acid metabolism: 6, 11
- Pentose and glucuronate interconversions: 6, 9
- Glucosinolate biosynthesis: 6, 2
- Steroid hormone biosynthesis: 5, 4
- Biosynthesis of 12-, 14- and 16-membered macrolides: 5, 3
- Drug metabolism - cytochrome P450: 5, 26
- Styrene degradation: 5, 14
- Primary bile acid biosynthesis: 5, 3
- Toluene degradation: 5, 9
- Biotin metabolism: 5, 6
- C5-Branched dibasic acid metabolism: 5, 9
- Naphthalene degradation: 5, 8
- Sesquiterpenoid and triterpenoid biosynthesis: 5, 1
- Carbon fixation in photosynthetic organisms: 4, 9
- Inositol phosphate metabolism: 4, 8
- Caprolactam degradation: 4, 11
- Ascorbate and aldarate metabolism: 4, 7
- D-Alanine metabolism: 4, 5
- D-Glutamine and D-glutamate metabolism: 4, 4
- Arachidonic acid metabolism: 4, 1
- Steroid biosynthesis: 4, 1
- Synthesis and degradation of ketone bodies: 3, 10
- Sphingolipid metabolism: 3, 4
- Taurine and hypotaurine metabolism: 3, 7
- Biosynthesis of unsaturated fatty acids: 3, 18
- fatty acid beta-oxidation II (peroxisome): 3, 15
- Lysine degradation: 3, 5
- Steroid degradation: 3, 4
- alpha-Linolenic acid metabolism: 3, 3
- Carotenoid biosynthesis: 3, 1
- Butirosin and neomycin biosynthesis: 2, 3
- Aminoacyl-tRNA biosynthesis: 2, 6
- molybdenum cofactor biosynthesis: 2, 7
- Carbon fixation pathways in prokaryotes: 2, 5
- Atrazine degradation: 2, 1
- Phenylpropanoid biosynthesis: 2, 3
- Tropane, piperidine and pyridine alkaloid biosynthesis: 2, 1
- Penicillin and cephalosporin biosynthesis: 2, 4
- Polyketide sugar unit biosynthesis: 2, 2
- D-Arginine and D-ornithine metabolism: 2, 1
- Biosynthesis of ansamycins: 1, 3
- pyruvate fermentation to acetate and lactate I: 1, 10
- cyanate degradation: 1, 5
- hydrogen oxidation II (aerobic, NAD): 1, 1
- superpathway of cytosolic glycolysis (plants), pyruvate dehydrogenase and TCA cycle: 1, 6
- 4-hydroxyphenylacetate degradation: 1, 3
- beta-alanine biosynthesis II: 1, 5
- superpathway of seleno-compound metabolism: 1, 4
- unsaturated, even numbered fatty acid beta-oxidation: 1, 5
- Kdo transfer to lipid IVA III (Chlamydia): 1, 2
- Ether lipid metabolism: 1, 2
- Dioxin degradation: 1, 2
- Polycyclic aromatic hydrocarbon degradation: 1, 2
- Retinol metabolism: 1, 7
- Ethylbenzene degradation: 1, 3
- Biosynthesis of vancomycin group antibiotics: 1, 1
- sulfide oxidation III (persulfide dioxygenase): 1, 2
- acetyl-CoA fermentation to butanoate II: 1, 1
- nylon-6 oligomer degradation: 1, 1
- Phosphonate and phosphinate metabolism: 1, 3
- N-Glycan biosynthesis: 1, 3
- Lipoic acid metabolism: 1, 2
- superpathway of (Kdo)2-lipid A biosynthesis: 1, 1
- Biosynthesis of siderophore group nonribosomal peptides: 1, 1
- enterobacterial common antigen biosynthesis: 1, 1
- citrate lyase activation: 1, 1
- glycerol degradation V: 1, 1
- lactose degradation II: 1, 1
- L-lysine degradation XI (mammalian): 1, 0
- type IV lipoteichoic acid biosynthesis (S. pneumoniae): 1, 0
- GDP-D-glycero-alpha-D-manno-heptose biosynthesis: 1, 0
- L-lysine biosynthesis I: 1, 0
- 4-aminophenol degradation: 1, 0
- ADP-L-glycero-beta-D-manno-heptose biosynthesis: 1, 0
- nitrate reduction I (denitrification): 1, 0
- mevalonate pathway II (archaea): 1, 0
- superpathway of fatty acid biosynthesis initiation (E. coli): 1, 0
- poly(ribitol phosphate) wall teichoic acid biosynthesis I (B. subtilis): 1, 0
- anaerobic aromatic compound degradation (Thauera aromatica): 1, 0
- iron reduction and absorption: 1, 0
- rubber biosynthesis: 1, 0
- L-leucine degradation I: 1, 0

Biomass reaction Biomass Reaction: 0.4 Protein biosynthesis + 0.15 RNA transcription + 0.05 DNA replication + 0.05 Lipid + 0.2 Cell Wall polymer + 0.2 Cofactor Pool + 20 H2O + 20 ATP => Biomass + 20 ADP + 20 Phosphate